Molybdopterin biosynthesis in Methylotenera mobilis JLW8

Class: Cofactor biosynthesis. Proteins placed by automatic annotation (unreviewed entries).

Member: molybdopterin synthase (EC 2.8.1.12). Genes: Mmol_1019 (C6WVH9)
  2 [molybdopterin-synthase sulfur-carrier protein]-C-terminal-Gly-aminoethanethioate + cyclic pyranopterin phosphate + H2O = molybdopterin + 2 [molybdopterin-synthase sulfur-carrier protein]-C-terminal Gly-Gly + 2 H(+) [RHEA:26333]
Member: molybdopterin adenylyltransferase (EC 2.7.7.75). Genes: Mmol_1898 (C6WY02)
  molybdopterin + ATP + H(+) = adenylyl-molybdopterin + diphosphate [RHEA:31331]
Member: molybdopterin molybdotransferase (EC 2.10.1.1). Genes: Mmol_2038 (C6WYZ2)
  adenylyl-molybdopterin + molybdate = Mo-molybdopterin + AMP + H(+) [RHEA:35047]
Member: GTP 3',8-cyclase (EC 4.1.99.22). Genes: moaA (Mmol_2036, C6WYZ0)
  GTP + AH2 + S-adenosyl-L-methionine = (8S)-3',8-cyclo-7,8-dihydroguanosine 5'-triphosphate + 5'-deoxyadenosine + L-methionine + A + H(+) [RHEA:49576]
Member: cyclic pyranopterin monophosphate synthase (EC 4.6.1.17). Genes: moaC (Mmol_2232, C6WT72)
  (8S)-3',8-cyclo-7,8-dihydroguanosine 5'-triphosphate = cyclic pyranopterin phosphate + diphosphate [RHEA:49580]
Other members. Genes: Mmol_1018 (C6WVH8)
